FGFR2
Organism: Gallus gallus
Protein name: Fibroblast growth factor receptor 2

Ligands in cell-cell communication lists:
1. CCN2: listed by ConnectomeDB2025; inferred from the human pair; PMID 23142580
2. FAM3B: listed by ConnectomeDB2025; inferred from the human pair; PMID 33975953
3. FGF1 (Fibroblast growth factor 1): listed by ConnectomeDB2025; inferred from the human pair; PMID 10618369, 11069186, 16597617
4. FGF10: listed by ConnectomeDB2025; inferred from the human pair; PMID 12591959, 16597617, 9582367
5. FGF16: listed by ConnectomeDB2025; inferred from the human pair; PMID 15621532, 16597617
6. FGF18: listed by ConnectomeDB2025; inferred from the human pair; PMID 10381577, 16597617
7. FGF19: listed by ConnectomeDB2025; inferred from the human pair; PMID 16597617
8. FGF2 (Fibroblast growth factor 2): listed by ConnectomeDB2025; inferred from the human pair; PMID 10950949
9. FGF20: listed by ConnectomeDB2025; inferred from the human pair; PMID 15621532, 16597617
10. FGF22: listed by ConnectomeDB2025; inferred from the human pair; PMID 16597617
11. FGF23: listed by ConnectomeDB2025; inferred from the human pair; PMID 16081635, 16597617
12. FGF3 (Fibroblast growth factor 3): listed by ConnectomeDB2025; inferred from the human pair; PMID 7592624, 8663044
13. FGF4 (Fibroblast growth factor 4): listed by ConnectomeDB2025; inferred from the human pair; PMID 11486033
14. FGF5: listed by ConnectomeDB2025; inferred from the human pair; PMID 38637504, 8386828, 8663044
15. FGF6: listed by ConnectomeDB2025; inferred from the human pair; PMID 8663044
16. FGF7: listed by ConnectomeDB2025; inferred from the human pair; PMID 16597617, 7687739
17. FGF8 (Fibroblast growth factor 8): listed by ConnectomeDB2025; inferred from the human pair; PMID 16597617, 8663044
18. FGF9: listed by ConnectomeDB2025; inferred from the human pair; PMID 16597617, 8576175, 8663044
19. IL8L1: listed by ConnectomeDB2025; inferred from the human pair; PMID 9558385
20. NCAM1 (Neural cell adhesion molecule 1): listed by ConnectomeDB2025; inferred from the human pair; PMID 12121226